Fatty acid metabolism in Camarhynchus parvulus

Class: Lipid metabolism. Proteins placed by automatic annotation (unreviewed entries).

Member: palmitoyl-CoA hydrolase (EC 3.1.2.2). Genes: ACOT11 (A0A8C3NSC1)
  hexadecanoyl-CoA + H2O = hexadecanoate + CoA + H(+) [RHEA:16645]
  tetradecanoyl-CoA + H2O = tetradecanoate + CoA + H(+) [RHEA:40119]
  dodecanoyl-CoA + H2O = dodecanoate + CoA + H(+) [RHEA:30135]
  butanoyl-CoA + H2O = butanoate + CoA + H(+) [RHEA:40111]
Member. Genes: ENSCPVG00000004874.2 (A0A8C3MI94), ACOT11 (A0A8C3NLP6)
  butanoyl-CoA + H2O = butanoate + CoA + H(+) [RHEA:40111]
Other members. Genes: LOC115911907 (A0A8C3Q4Y1)
